Organism: Eucalyptus grandis
Source: MapMan bin assignment (MapMan 3, Phytozome 201) (part 2 of 6)

Genes assigned to this bin, continued:
EUGRSUZ_D00701, EUGRSUZ_D00717, EUGRSUZ_D00722, EUGRSUZ_D00724, EUGRSUZ_D00740, EUGRSUZ_D00745, EUGRSUZ_D00757, EUGRSUZ_D00761, EUGRSUZ_D00771, EUGRSUZ_D00801, EUGRSUZ_D00805, EUGRSUZ_D00806, EUGRSUZ_D00807, EUGRSUZ_D00810, EUGRSUZ_D00817, EUGRSUZ_D00840, EUGRSUZ_D00860, EUGRSUZ_D00879, EUGRSUZ_D00884, EUGRSUZ_D00898, EUGRSUZ_D00927, EUGRSUZ_D00932, EUGRSUZ_D00960, EUGRSUZ_D00961, EUGRSUZ_D00970,
EUGRSUZ_D00974, EUGRSUZ_D00976, EUGRSUZ_D00980, EUGRSUZ_D00985, EUGRSUZ_D00994, EUGRSUZ_D01002, EUGRSUZ_D01009, EUGRSUZ_D01014, EUGRSUZ_D01022, EUGRSUZ_D01045, EUGRSUZ_D01051, EUGRSUZ_D01062, EUGRSUZ_D01070, EUGRSUZ_D01075, EUGRSUZ_D01076, EUGRSUZ_D01079, EUGRSUZ_D01101, EUGRSUZ_D01102, EUGRSUZ_D01107, EUGRSUZ_D01108, EUGRSUZ_D01109, EUGRSUZ_D01113, EUGRSUZ_D01145, EUGRSUZ_D01148, EUGRSUZ_D01155,
EUGRSUZ_D01162, EUGRSUZ_D01164, EUGRSUZ_D01167, EUGRSUZ_D01175, EUGRSUZ_D01177, EUGRSUZ_D01186, EUGRSUZ_D01187, EUGRSUZ_D01200, EUGRSUZ_D01205, EUGRSUZ_D01206, EUGRSUZ_D01211, EUGRSUZ_D01217, EUGRSUZ_D01224, EUGRSUZ_D01228, EUGRSUZ_D01229, EUGRSUZ_D01241, EUGRSUZ_D01243, EUGRSUZ_D01245, EUGRSUZ_D01247, EUGRSUZ_D01249, EUGRSUZ_D01253, EUGRSUZ_D01262, EUGRSUZ_D01264, EUGRSUZ_D01271, EUGRSUZ_D01285,
EUGRSUZ_D01286, EUGRSUZ_D01287, EUGRSUZ_D01290, EUGRSUZ_D01292, EUGRSUZ_D01303, EUGRSUZ_D01305, EUGRSUZ_D01320, EUGRSUZ_D01355, EUGRSUZ_D01359, EUGRSUZ_D01373, EUGRSUZ_D01388, EUGRSUZ_D01389, EUGRSUZ_D01390, EUGRSUZ_D01395, EUGRSUZ_D01397, EUGRSUZ_D01401, EUGRSUZ_D01402, EUGRSUZ_D01417, EUGRSUZ_D01425, EUGRSUZ_D01429, EUGRSUZ_D01433, EUGRSUZ_D01434, EUGRSUZ_D01437, EUGRSUZ_D01438, EUGRSUZ_D01448,
EUGRSUZ_D01465, EUGRSUZ_D01472, EUGRSUZ_D01475, EUGRSUZ_D01476, EUGRSUZ_D01477, EUGRSUZ_D01478, EUGRSUZ_D01490, EUGRSUZ_D01491, EUGRSUZ_D01492, EUGRSUZ_D01495, EUGRSUZ_D01497, EUGRSUZ_D01504, EUGRSUZ_D01505, EUGRSUZ_D01506, EUGRSUZ_D01510, EUGRSUZ_D01511, EUGRSUZ_D01512, EUGRSUZ_D01518, EUGRSUZ_D01521, EUGRSUZ_D01533, EUGRSUZ_D01538, EUGRSUZ_D01547, EUGRSUZ_D01569, EUGRSUZ_D01588, EUGRSUZ_D01589,
EUGRSUZ_D01611, EUGRSUZ_D01615, EUGRSUZ_D01631, EUGRSUZ_D01647, EUGRSUZ_D01650, EUGRSUZ_D01651, EUGRSUZ_D01653, EUGRSUZ_D01659, EUGRSUZ_D01665, EUGRSUZ_D01679, EUGRSUZ_D01703, EUGRSUZ_D01705, EUGRSUZ_D01706, EUGRSUZ_D01722, EUGRSUZ_D01723, EUGRSUZ_D01729, EUGRSUZ_D01736, EUGRSUZ_D01739, EUGRSUZ_D01742, EUGRSUZ_D01744, EUGRSUZ_D01746, EUGRSUZ_D01747, EUGRSUZ_D01759, EUGRSUZ_D01780, EUGRSUZ_D01782,
EUGRSUZ_D01796, EUGRSUZ_D01824, EUGRSUZ_D01825, EUGRSUZ_D01832, EUGRSUZ_D01845, EUGRSUZ_D01850, EUGRSUZ_D01852, EUGRSUZ_D01862, EUGRSUZ_D01875, EUGRSUZ_D01881, EUGRSUZ_D01882, EUGRSUZ_D01885, EUGRSUZ_D01901, EUGRSUZ_D01909, EUGRSUZ_D01921, EUGRSUZ_D01932, EUGRSUZ_D01938, EUGRSUZ_D01941, EUGRSUZ_D01950, EUGRSUZ_D01953, EUGRSUZ_D01967, EUGRSUZ_D01971, EUGRSUZ_D01974, EUGRSUZ_D01980, EUGRSUZ_D01981,
EUGRSUZ_D01982, EUGRSUZ_D01983, EUGRSUZ_D01984, EUGRSUZ_D01993, EUGRSUZ_D01994, EUGRSUZ_D02010, EUGRSUZ_D02020, EUGRSUZ_D02021, EUGRSUZ_D02036, EUGRSUZ_D02038, EUGRSUZ_D02040, EUGRSUZ_D02044, EUGRSUZ_D02053, EUGRSUZ_D02058, EUGRSUZ_D02059, EUGRSUZ_D02063, EUGRSUZ_D02066, EUGRSUZ_D02076, EUGRSUZ_D02077, EUGRSUZ_D02082, EUGRSUZ_D02087, EUGRSUZ_D02101, EUGRSUZ_D02112, EUGRSUZ_D02115, EUGRSUZ_D02123,
EUGRSUZ_D02142, EUGRSUZ_D02145, EUGRSUZ_D02147, EUGRSUZ_D02154, EUGRSUZ_D02165, EUGRSUZ_D02176, EUGRSUZ_D02178, EUGRSUZ_D02197, EUGRSUZ_D02222, EUGRSUZ_D02226, EUGRSUZ_D02243, EUGRSUZ_D02273, EUGRSUZ_D02285, EUGRSUZ_D02292, EUGRSUZ_D02322, EUGRSUZ_D02332, EUGRSUZ_D02361, EUGRSUZ_D02373, EUGRSUZ_D02375, EUGRSUZ_D02376, EUGRSUZ_D02389, EUGRSUZ_D02394, EUGRSUZ_D02397, EUGRSUZ_D02398, EUGRSUZ_D02400,
EUGRSUZ_D02401, EUGRSUZ_D02402, EUGRSUZ_D02403, EUGRSUZ_D02404, EUGRSUZ_D02408, EUGRSUZ_D02409, EUGRSUZ_D02410, EUGRSUZ_D02411, EUGRSUZ_D02414, EUGRSUZ_D02419, EUGRSUZ_D02424, EUGRSUZ_D02426, EUGRSUZ_D02432, EUGRSUZ_D02476, EUGRSUZ_D02477, EUGRSUZ_D02481, EUGRSUZ_D02496, EUGRSUZ_D02500, EUGRSUZ_D02510, EUGRSUZ_D02524, EUGRSUZ_D02528, EUGRSUZ_D02542, EUGRSUZ_D02543, EUGRSUZ_D02546, EUGRSUZ_D02547,
EUGRSUZ_D02549, EUGRSUZ_D02551, EUGRSUZ_D02552, EUGRSUZ_D02553, EUGRSUZ_D02564, EUGRSUZ_D02572, EUGRSUZ_D02576, EUGRSUZ_D02580, EUGRSUZ_D02597, EUGRSUZ_D02605, EUGRSUZ_D02614, EUGRSUZ_D02621, EUGRSUZ_D02627, EUGRSUZ_D02647, EUGRSUZ_D02657, EUGRSUZ_D02662, EUGRSUZ_D02664, EUGRSUZ_E00007, EUGRSUZ_E00012, EUGRSUZ_E00021, EUGRSUZ_E00033, EUGRSUZ_E00039, EUGRSUZ_E00043, EUGRSUZ_E00044, EUGRSUZ_E00045,
EUGRSUZ_E00056, EUGRSUZ_E00057, EUGRSUZ_E00061, EUGRSUZ_E00074, EUGRSUZ_E00076, EUGRSUZ_E00079, EUGRSUZ_E00088, EUGRSUZ_E00092, EUGRSUZ_E00093, EUGRSUZ_E00094, EUGRSUZ_E00100, EUGRSUZ_E00110, EUGRSUZ_E00111, EUGRSUZ_E00144, EUGRSUZ_E00147, EUGRSUZ_E00149, EUGRSUZ_E00172, EUGRSUZ_E00178, EUGRSUZ_E00185, EUGRSUZ_E00190, EUGRSUZ_E00199, EUGRSUZ_E00201, EUGRSUZ_E00202, EUGRSUZ_E00213, EUGRSUZ_E00222,
EUGRSUZ_E00243, EUGRSUZ_E00257, EUGRSUZ_E00262, EUGRSUZ_E00264, EUGRSUZ_E00268, EUGRSUZ_E00289, EUGRSUZ_E00299, EUGRSUZ_E00303, EUGRSUZ_E00304, EUGRSUZ_E00309, EUGRSUZ_E00339, EUGRSUZ_E00363, EUGRSUZ_E00384, EUGRSUZ_E00395, EUGRSUZ_E00398, EUGRSUZ_E00420, EUGRSUZ_E00423, EUGRSUZ_E00440, EUGRSUZ_E00447, EUGRSUZ_E00449, EUGRSUZ_E00469, EUGRSUZ_E00476, EUGRSUZ_E00485, EUGRSUZ_E00491, EUGRSUZ_E00494,
EUGRSUZ_E00515, EUGRSUZ_E00517, EUGRSUZ_E00519, EUGRSUZ_E00524, EUGRSUZ_E00533, EUGRSUZ_E00544, EUGRSUZ_E00545, EUGRSUZ_E00553, EUGRSUZ_E00554, EUGRSUZ_E00558, EUGRSUZ_E00563, EUGRSUZ_E00596, EUGRSUZ_E00599, EUGRSUZ_E00612, EUGRSUZ_E00631, EUGRSUZ_E00635, EUGRSUZ_E00643, EUGRSUZ_E00650, EUGRSUZ_E00658, EUGRSUZ_E00661, EUGRSUZ_E00666, EUGRSUZ_E00667, EUGRSUZ_E00669, EUGRSUZ_E00671, EUGRSUZ_E00676,
EUGRSUZ_E00677, EUGRSUZ_E00678, EUGRSUZ_E00686, EUGRSUZ_E00690, EUGRSUZ_E00691, EUGRSUZ_E00692, EUGRSUZ_E00694, EUGRSUZ_E00698, EUGRSUZ_E00700, EUGRSUZ_E00702, EUGRSUZ_E00704, EUGRSUZ_E00706, EUGRSUZ_E00710, EUGRSUZ_E00716, EUGRSUZ_E00718, EUGRSUZ_E00722, EUGRSUZ_E00727, EUGRSUZ_E00734, EUGRSUZ_E00737, EUGRSUZ_E00742, EUGRSUZ_E00744, EUGRSUZ_E00749, EUGRSUZ_E00751, EUGRSUZ_E00758, EUGRSUZ_E00761,
EUGRSUZ_E00762, EUGRSUZ_E00765, EUGRSUZ_E00770, EUGRSUZ_E00774, EUGRSUZ_E00775, EUGRSUZ_E00786, EUGRSUZ_E00794, EUGRSUZ_E00799, EUGRSUZ_E00804, EUGRSUZ_E00808, EUGRSUZ_E00822, EUGRSUZ_E00829, EUGRSUZ_E00836, EUGRSUZ_E00837, EUGRSUZ_E00838, EUGRSUZ_E00842, EUGRSUZ_E00852, EUGRSUZ_E00856, EUGRSUZ_E00875, EUGRSUZ_E00883, EUGRSUZ_E00885, EUGRSUZ_E00887, EUGRSUZ_E00892, EUGRSUZ_E00895, EUGRSUZ_E00900,
EUGRSUZ_E00902, EUGRSUZ_E00916, EUGRSUZ_E00921, EUGRSUZ_E00925, EUGRSUZ_E00926, EUGRSUZ_E00929, EUGRSUZ_E00930, EUGRSUZ_E00931, EUGRSUZ_E00937, EUGRSUZ_E00938, EUGRSUZ_E00939, EUGRSUZ_E00945, EUGRSUZ_E00951, EUGRSUZ_E00953, EUGRSUZ_E00954, EUGRSUZ_E00956, EUGRSUZ_E00964, EUGRSUZ_E00966, EUGRSUZ_E00970, EUGRSUZ_E00971, EUGRSUZ_E00974, EUGRSUZ_E00976, EUGRSUZ_E00991, EUGRSUZ_E00998, EUGRSUZ_E01000,
EUGRSUZ_E01010, EUGRSUZ_E01013, EUGRSUZ_E01021, EUGRSUZ_E01041, EUGRSUZ_E01052, EUGRSUZ_E01056, EUGRSUZ_E01057, EUGRSUZ_E01060, EUGRSUZ_E01066, EUGRSUZ_E01070, EUGRSUZ_E01079, EUGRSUZ_E01080, EUGRSUZ_E01083, EUGRSUZ_E01086, EUGRSUZ_E01114, EUGRSUZ_E01135, EUGRSUZ_E01139, EUGRSUZ_E01140, EUGRSUZ_E01141, EUGRSUZ_E01142, EUGRSUZ_E01143, EUGRSUZ_E01153, EUGRSUZ_E01155, EUGRSUZ_E01182, EUGRSUZ_E01203,
EUGRSUZ_E01204, EUGRSUZ_E01211, EUGRSUZ_E01231, EUGRSUZ_E01235, EUGRSUZ_E01236, EUGRSUZ_E01242, EUGRSUZ_E01243, EUGRSUZ_E01248, EUGRSUZ_E01264, EUGRSUZ_E01274, EUGRSUZ_E01279, EUGRSUZ_E01280, EUGRSUZ_E01282, EUGRSUZ_E01283, EUGRSUZ_E01316, EUGRSUZ_E01323, EUGRSUZ_E01338, EUGRSUZ_E01343, EUGRSUZ_E01353, EUGRSUZ_E01366, EUGRSUZ_E01373, EUGRSUZ_E01375, EUGRSUZ_E01376, EUGRSUZ_E01378, EUGRSUZ_E01387,
EUGRSUZ_E01396, EUGRSUZ_E01407, EUGRSUZ_E01419, EUGRSUZ_E01421, EUGRSUZ_E01437, EUGRSUZ_E01470, EUGRSUZ_E01475, EUGRSUZ_E01481, EUGRSUZ_E01483, EUGRSUZ_E01484, EUGRSUZ_E01487, EUGRSUZ_E01488, EUGRSUZ_E01490, EUGRSUZ_E01491, EUGRSUZ_E01493, EUGRSUZ_E01495, EUGRSUZ_E01496, EUGRSUZ_E01505, EUGRSUZ_E01506, EUGRSUZ_E01508, EUGRSUZ_E01512, EUGRSUZ_E01514, EUGRSUZ_E01515, EUGRSUZ_E01516, EUGRSUZ_E01518,
EUGRSUZ_E01520, EUGRSUZ_E01521, EUGRSUZ_E01522, EUGRSUZ_E01523, EUGRSUZ_E01525, EUGRSUZ_E01526, EUGRSUZ_E01533, EUGRSUZ_E01539, EUGRSUZ_E01540, EUGRSUZ_E01542, EUGRSUZ_E01543, EUGRSUZ_E01544, EUGRSUZ_E01545, EUGRSUZ_E01553, EUGRSUZ_E01575, EUGRSUZ_E01591, EUGRSUZ_E01592, EUGRSUZ_E01601, EUGRSUZ_E01604, EUGRSUZ_E01611, EUGRSUZ_E01627, EUGRSUZ_E01628, EUGRSUZ_E01629, EUGRSUZ_E01630, EUGRSUZ_E01632,
EUGRSUZ_E01633, EUGRSUZ_E01636, EUGRSUZ_E01638, EUGRSUZ_E01644, EUGRSUZ_E01650, EUGRSUZ_E01660, EUGRSUZ_E01665, EUGRSUZ_E01676, EUGRSUZ_E01681, EUGRSUZ_E01684, EUGRSUZ_E01686, EUGRSUZ_E01712, EUGRSUZ_E01724, EUGRSUZ_E01727, EUGRSUZ_E01744, EUGRSUZ_E01745, EUGRSUZ_E01746, EUGRSUZ_E01762, EUGRSUZ_E01763, EUGRSUZ_E01775, EUGRSUZ_E01777, EUGRSUZ_E01811, EUGRSUZ_E01816, EUGRSUZ_E01819, EUGRSUZ_E01824,
EUGRSUZ_E01825, EUGRSUZ_E01829, EUGRSUZ_E01831, EUGRSUZ_E01841, EUGRSUZ_E01843, EUGRSUZ_E01848, EUGRSUZ_E01855, EUGRSUZ_E01872, EUGRSUZ_E01875, EUGRSUZ_E01877, EUGRSUZ_E01884, EUGRSUZ_E01886, EUGRSUZ_E01895, EUGRSUZ_E01904, EUGRSUZ_E01932, EUGRSUZ_E01938, EUGRSUZ_E01947, EUGRSUZ_E01964, EUGRSUZ_E01970, EUGRSUZ_E01989, EUGRSUZ_E01993, EUGRSUZ_E01995, EUGRSUZ_E02008, EUGRSUZ_E02011, EUGRSUZ_E02015,
EUGRSUZ_E02030, EUGRSUZ_E02035, EUGRSUZ_E02043, EUGRSUZ_E02063, EUGRSUZ_E02066, EUGRSUZ_E02067, EUGRSUZ_E02068, EUGRSUZ_E02109, EUGRSUZ_E02114, EUGRSUZ_E02128, EUGRSUZ_E02130, EUGRSUZ_E02134, EUGRSUZ_E02135, EUGRSUZ_E02139, EUGRSUZ_E02145, EUGRSUZ_E02146, EUGRSUZ_E02154, EUGRSUZ_E02156, EUGRSUZ_E02162, EUGRSUZ_E02166, EUGRSUZ_E02172, EUGRSUZ_E02173, EUGRSUZ_E02178, EUGRSUZ_E02180, EUGRSUZ_E02195,
EUGRSUZ_E02198, EUGRSUZ_E02202, EUGRSUZ_E02210, EUGRSUZ_E02214, EUGRSUZ_E02215, EUGRSUZ_E02217, EUGRSUZ_E02221, EUGRSUZ_E02222, EUGRSUZ_E02226, EUGRSUZ_E02227, EUGRSUZ_E02252, EUGRSUZ_E02255, EUGRSUZ_E02261, EUGRSUZ_E02264, EUGRSUZ_E02266, EUGRSUZ_E02268, EUGRSUZ_E02273, EUGRSUZ_E02277, EUGRSUZ_E02278, EUGRSUZ_E02279, EUGRSUZ_E02280, EUGRSUZ_E02281, EUGRSUZ_E02284, EUGRSUZ_E02289, EUGRSUZ_E02294,
EUGRSUZ_E02295, EUGRSUZ_E02304, EUGRSUZ_E02320, EUGRSUZ_E02323, EUGRSUZ_E02328, EUGRSUZ_E02331, EUGRSUZ_E02333, EUGRSUZ_E02336, EUGRSUZ_E02341, EUGRSUZ_E02344, EUGRSUZ_E02355, EUGRSUZ_E02356, EUGRSUZ_E02367, EUGRSUZ_E02368, EUGRSUZ_E02369, EUGRSUZ_E02375, EUGRSUZ_E02385, EUGRSUZ_E02393, EUGRSUZ_E02413, EUGRSUZ_E02415, EUGRSUZ_E02423, EUGRSUZ_E02452, EUGRSUZ_E02453, EUGRSUZ_E02457, EUGRSUZ_E02459,
EUGRSUZ_E02465, EUGRSUZ_E02471, EUGRSUZ_E02474, EUGRSUZ_E02485, EUGRSUZ_E02488, EUGRSUZ_E02510, EUGRSUZ_E02512, EUGRSUZ_E02514, EUGRSUZ_E02516, EUGRSUZ_E02519, EUGRSUZ_E02526, EUGRSUZ_E02528, EUGRSUZ_E02535, EUGRSUZ_E02544, EUGRSUZ_E02546, EUGRSUZ_E02547, EUGRSUZ_E02548, EUGRSUZ_E02549, EUGRSUZ_E02553, EUGRSUZ_E02555, EUGRSUZ_E02567, EUGRSUZ_E02572, EUGRSUZ_E02579, EUGRSUZ_E02593, EUGRSUZ_E02594,
EUGRSUZ_E02596, EUGRSUZ_E02598, EUGRSUZ_E02601, EUGRSUZ_E02607, EUGRSUZ_E02609, EUGRSUZ_E02617, EUGRSUZ_E02633, EUGRSUZ_E02669, EUGRSUZ_E02683, EUGRSUZ_E02700, EUGRSUZ_E02705, EUGRSUZ_E02760, EUGRSUZ_E02767, EUGRSUZ_E02770, EUGRSUZ_E02771, EUGRSUZ_E02773, EUGRSUZ_E02774, EUGRSUZ_E02780, EUGRSUZ_E02782, EUGRSUZ_E02784, EUGRSUZ_E02788, EUGRSUZ_E02790, EUGRSUZ_E02795, EUGRSUZ_E02796, EUGRSUZ_E02799,
EUGRSUZ_E02806, EUGRSUZ_E02814, EUGRSUZ_E02817, EUGRSUZ_E02820, EUGRSUZ_E02841, EUGRSUZ_E02845, EUGRSUZ_E02860, EUGRSUZ_E02862, EUGRSUZ_E02864, EUGRSUZ_E02865, EUGRSUZ_E02875, EUGRSUZ_E02898, EUGRSUZ_E02918, EUGRSUZ_E02921, EUGRSUZ_E02923, EUGRSUZ_E02924, EUGRSUZ_E02928, EUGRSUZ_E02930, EUGRSUZ_E02931, EUGRSUZ_E02932, EUGRSUZ_E02934, EUGRSUZ_E02935, EUGRSUZ_E02942, EUGRSUZ_E02944, EUGRSUZ_E02947,
EUGRSUZ_E02955, EUGRSUZ_E02961, EUGRSUZ_E02968, EUGRSUZ_E02995, EUGRSUZ_E03016, EUGRSUZ_E03023, EUGRSUZ_E03029, EUGRSUZ_E03032, EUGRSUZ_E03039, EUGRSUZ_E03040, EUGRSUZ_E03042, EUGRSUZ_E03059, EUGRSUZ_E03064, EUGRSUZ_E03076, EUGRSUZ_E03078, EUGRSUZ_E03079, EUGRSUZ_E03083, EUGRSUZ_E03090, EUGRSUZ_E03098, EUGRSUZ_E03111, EUGRSUZ_E03139, EUGRSUZ_E03141, EUGRSUZ_E03145, EUGRSUZ_E03153, EUGRSUZ_E03157,
EUGRSUZ_E03158, EUGRSUZ_E03159, EUGRSUZ_E03172, EUGRSUZ_E03176, EUGRSUZ_E03178, EUGRSUZ_E03218, EUGRSUZ_E03222, EUGRSUZ_E03223, EUGRSUZ_E03229, EUGRSUZ_E03230, EUGRSUZ_E03237, EUGRSUZ_E03238, EUGRSUZ_E03239, EUGRSUZ_E03241, EUGRSUZ_E03243, EUGRSUZ_E03245, EUGRSUZ_E03248, EUGRSUZ_E03250, EUGRSUZ_E03254, EUGRSUZ_E03256, EUGRSUZ_E03276, EUGRSUZ_E03283, EUGRSUZ_E03287, EUGRSUZ_E03306, EUGRSUZ_E03317,
EUGRSUZ_E03318, EUGRSUZ_E03325, EUGRSUZ_E03346, EUGRSUZ_E03347, EUGRSUZ_E03362, EUGRSUZ_E03365, EUGRSUZ_E03371, EUGRSUZ_E03372, EUGRSUZ_E03373, EUGRSUZ_E03374, EUGRSUZ_E03377, EUGRSUZ_E03380, EUGRSUZ_E03386, EUGRSUZ_E03392, EUGRSUZ_E03393, EUGRSUZ_E03404, EUGRSUZ_E03406, EUGRSUZ_E03408, EUGRSUZ_E03412, EUGRSUZ_E03414, EUGRSUZ_E03415, EUGRSUZ_E03423, EUGRSUZ_E03426, EUGRSUZ_E03430, EUGRSUZ_E03432,
EUGRSUZ_E03443, EUGRSUZ_E03444, EUGRSUZ_E03451, EUGRSUZ_E03469, EUGRSUZ_E03477, EUGRSUZ_E03483, EUGRSUZ_E03485, EUGRSUZ_E03505, EUGRSUZ_E03510, EUGRSUZ_E03511, EUGRSUZ_E03532, EUGRSUZ_E03533, EUGRSUZ_E03539, EUGRSUZ_E03541, EUGRSUZ_E03544, EUGRSUZ_E03545, EUGRSUZ_E03548, EUGRSUZ_E03557, EUGRSUZ_E03559, EUGRSUZ_E03560, EUGRSUZ_E03567, EUGRSUZ_E03568, EUGRSUZ_E03573, EUGRSUZ_E03583, EUGRSUZ_E03588,
EUGRSUZ_E03604, EUGRSUZ_E03636, EUGRSUZ_E03640, EUGRSUZ_E03658, EUGRSUZ_E03668, EUGRSUZ_E03675, EUGRSUZ_E03690, EUGRSUZ_E03695, EUGRSUZ_E03698, EUGRSUZ_E03720, EUGRSUZ_E03795, EUGRSUZ_E03798, EUGRSUZ_E03810, EUGRSUZ_E03817, EUGRSUZ_E03825, EUGRSUZ_E03826, EUGRSUZ_E03827, EUGRSUZ_E03828, EUGRSUZ_E03830, EUGRSUZ_E03834, EUGRSUZ_E03842, EUGRSUZ_E03860, EUGRSUZ_E03866, EUGRSUZ_E03870, EUGRSUZ_E03879,
EUGRSUZ_E03881, EUGRSUZ_E03883, EUGRSUZ_E03888, EUGRSUZ_E03889, EUGRSUZ_E03897, EUGRSUZ_E03901, EUGRSUZ_E03922, EUGRSUZ_E03925, EUGRSUZ_E03929, EUGRSUZ_E03934, EUGRSUZ_E03936, EUGRSUZ_E03944, EUGRSUZ_E03949, EUGRSUZ_E03955, EUGRSUZ_E03965, EUGRSUZ_E03966, EUGRSUZ_E03968, EUGRSUZ_E03970, EUGRSUZ_E03979, EUGRSUZ_E03982, EUGRSUZ_E03989, EUGRSUZ_E03990, EUGRSUZ_E04003, EUGRSUZ_E04005, EUGRSUZ_E04017,
EUGRSUZ_E04044, EUGRSUZ_E04045, EUGRSUZ_E04046, EUGRSUZ_E04047, EUGRSUZ_E04048, EUGRSUZ_E04049, EUGRSUZ_E04058, EUGRSUZ_E04060, EUGRSUZ_E04061, EUGRSUZ_E04062, EUGRSUZ_E04063, EUGRSUZ_E04066, EUGRSUZ_E04069, EUGRSUZ_E04071, EUGRSUZ_E04072, EUGRSUZ_E04073, EUGRSUZ_E04082, EUGRSUZ_E04088, EUGRSUZ_E04090, EUGRSUZ_E04092, EUGRSUZ_E04093, EUGRSUZ_E04105, EUGRSUZ_E04112, EUGRSUZ_E04131, EUGRSUZ_E04164,
EUGRSUZ_E04173, EUGRSUZ_E04181, EUGRSUZ_E04203, EUGRSUZ_E04204, EUGRSUZ_E04212, EUGRSUZ_E04237, EUGRSUZ_E04254, EUGRSUZ_E04262, EUGRSUZ_E04267, EUGRSUZ_E04268, EUGRSUZ_E04269, EUGRSUZ_E04275, EUGRSUZ_E04277, EUGRSUZ_E04280, EUGRSUZ_E04283, EUGRSUZ_E04284, EUGRSUZ_E04287, EUGRSUZ_E04290, EUGRSUZ_E04298, EUGRSUZ_E04302, EUGRSUZ_E04310, EUGRSUZ_E04325, EUGRSUZ_E04337, EUGRSUZ_E04339, EUGRSUZ_E04342,
EUGRSUZ_E04347, EUGRSUZ_E04359, EUGRSUZ_E04361, EUGRSUZ_E04362, EUGRSUZ_E04370, EUGRSUZ_F00004, EUGRSUZ_F00020, EUGRSUZ_F00021, EUGRSUZ_F00029, EUGRSUZ_F00040, EUGRSUZ_F00051, EUGRSUZ_F00054, EUGRSUZ_F00058, EUGRSUZ_F00065, EUGRSUZ_F00077, EUGRSUZ_F00078, EUGRSUZ_F00079, EUGRSUZ_F00080, EUGRSUZ_F00085, EUGRSUZ_F00086, EUGRSUZ_F00094, EUGRSUZ_F00095, EUGRSUZ_F00096, EUGRSUZ_F00099, EUGRSUZ_F00107,
EUGRSUZ_F00117, EUGRSUZ_F00126, EUGRSUZ_F00127, EUGRSUZ_F00128, EUGRSUZ_F00144, EUGRSUZ_F00145, EUGRSUZ_F00150, EUGRSUZ_F00157, EUGRSUZ_F00161, EUGRSUZ_F00174, EUGRSUZ_F00181, EUGRSUZ_F00188, EUGRSUZ_F00194, EUGRSUZ_F00209, EUGRSUZ_F00210, EUGRSUZ_F00211, EUGRSUZ_F00217, EUGRSUZ_F00223, EUGRSUZ_F00230, EUGRSUZ_F00231, EUGRSUZ_F00234, EUGRSUZ_F00235, EUGRSUZ_F00247, EUGRSUZ_F00294, EUGRSUZ_F00300,
EUGRSUZ_F00310, EUGRSUZ_F00312, EUGRSUZ_F00317, EUGRSUZ_F00327, EUGRSUZ_F00333, EUGRSUZ_F00335, EUGRSUZ_F00363, EUGRSUZ_F00375, EUGRSUZ_F00377, EUGRSUZ_F00385, EUGRSUZ_F00409, EUGRSUZ_F00413, EUGRSUZ_F00416, EUGRSUZ_F00423, EUGRSUZ_F00428, EUGRSUZ_F00430, EUGRSUZ_F00431, EUGRSUZ_F00437, EUGRSUZ_F00444, EUGRSUZ_F00445, EUGRSUZ_F00446, EUGRSUZ_F00447, EUGRSUZ_F00454, EUGRSUZ_F00457, EUGRSUZ_F00465,
EUGRSUZ_F00469, EUGRSUZ_F00473, EUGRSUZ_F00475, EUGRSUZ_F00476, EUGRSUZ_F00495, EUGRSUZ_F00496, EUGRSUZ_F00499, EUGRSUZ_F00507, EUGRSUZ_F00519, EUGRSUZ_F00541, EUGRSUZ_F00544, EUGRSUZ_F00547, EUGRSUZ_F00552, EUGRSUZ_F00555, EUGRSUZ_F00558, EUGRSUZ_F00562, EUGRSUZ_F00568, EUGRSUZ_F00572, EUGRSUZ_F00575, EUGRSUZ_F00578, EUGRSUZ_F00580, EUGRSUZ_F00609, EUGRSUZ_F00614, EUGRSUZ_F00618, EUGRSUZ_F00637,
EUGRSUZ_F00652, EUGRSUZ_F00661, EUGRSUZ_F00666, EUGRSUZ_F00668, EUGRSUZ_F00679, EUGRSUZ_F00683, EUGRSUZ_F00686, EUGRSUZ_F00691, EUGRSUZ_F00694, EUGRSUZ_F00714, EUGRSUZ_F00716, EUGRSUZ_F00724, EUGRSUZ_F00739, EUGRSUZ_F00754, EUGRSUZ_F00760, EUGRSUZ_F00778, EUGRSUZ_F00781, EUGRSUZ_F00784, EUGRSUZ_F00793, EUGRSUZ_F00801, EUGRSUZ_F00809, EUGRSUZ_F00810, EUGRSUZ_F00822, EUGRSUZ_F00824, EUGRSUZ_F00826,
EUGRSUZ_F00831, EUGRSUZ_F00835, EUGRSUZ_F00840, EUGRSUZ_F00851, EUGRSUZ_F00878, EUGRSUZ_F00885, EUGRSUZ_F00887, EUGRSUZ_F00888, EUGRSUZ_F00891, EUGRSUZ_F00893, EUGRSUZ_F00901, EUGRSUZ_F00902, EUGRSUZ_F00905, EUGRSUZ_F00906, EUGRSUZ_F00907, EUGRSUZ_F00908, EUGRSUZ_F00912, EUGRSUZ_F00934, EUGRSUZ_F00941, EUGRSUZ_F00943, EUGRSUZ_F00946, EUGRSUZ_F00947, EUGRSUZ_F00949, EUGRSUZ_F00950, EUGRSUZ_F00959,
EUGRSUZ_F00960, EUGRSUZ_F00962, EUGRSUZ_F00990, EUGRSUZ_F00999, EUGRSUZ_F01004, EUGRSUZ_F01012, EUGRSUZ_F01057, EUGRSUZ_F01061, EUGRSUZ_F01064, EUGRSUZ_F01065, EUGRSUZ_F01092, EUGRSUZ_F01095, EUGRSUZ_F01097, EUGRSUZ_F01106, EUGRSUZ_F01107, EUGRSUZ_F01108, EUGRSUZ_F01109, EUGRSUZ_F01112, EUGRSUZ_F01116, EUGRSUZ_F01127, EUGRSUZ_F01134, EUGRSUZ_F01138, EUGRSUZ_F01143, EUGRSUZ_F01166, EUGRSUZ_F01168,
EUGRSUZ_F01192, EUGRSUZ_F01194, EUGRSUZ_F01196, EUGRSUZ_F01199, EUGRSUZ_F01200, EUGRSUZ_F01208, EUGRSUZ_F01218, EUGRSUZ_F01227, EUGRSUZ_F01230, EUGRSUZ_F01249, EUGRSUZ_F01264, EUGRSUZ_F01282, EUGRSUZ_F01286, EUGRSUZ_F01311, EUGRSUZ_F01317, EUGRSUZ_F01324, EUGRSUZ_F01345, EUGRSUZ_F01370, EUGRSUZ_F01376, EUGRSUZ_F01385, EUGRSUZ_F01388, EUGRSUZ_F01397, EUGRSUZ_F01404, EUGRSUZ_F01410, EUGRSUZ_F01415,
EUGRSUZ_F01430, EUGRSUZ_F01435, EUGRSUZ_F01439, EUGRSUZ_F01441, EUGRSUZ_F01443, EUGRSUZ_F01445, EUGRSUZ_F01446, EUGRSUZ_F01451, EUGRSUZ_F01460, EUGRSUZ_F01465, EUGRSUZ_F01485, EUGRSUZ_F01491, EUGRSUZ_F01503, EUGRSUZ_F01510, EUGRSUZ_F01511, EUGRSUZ_F01512, EUGRSUZ_F01513, EUGRSUZ_F01514, EUGRSUZ_F01515, EUGRSUZ_F01516, EUGRSUZ_F01517, EUGRSUZ_F01518, EUGRSUZ_F01519, EUGRSUZ_F01520, EUGRSUZ_F01521,
EUGRSUZ_F01522, EUGRSUZ_F01523, EUGRSUZ_F01524, EUGRSUZ_F01525, EUGRSUZ_F01526, EUGRSUZ_F01556, EUGRSUZ_F01558, EUGRSUZ_F01559, EUGRSUZ_F01565, EUGRSUZ_F01574, EUGRSUZ_F01628, EUGRSUZ_F01636, EUGRSUZ_F01654, EUGRSUZ_F01660, EUGRSUZ_F01669, EUGRSUZ_F01697, EUGRSUZ_F01704, EUGRSUZ_F01714, EUGRSUZ_F01716, EUGRSUZ_F01726, EUGRSUZ_F01727, EUGRSUZ_F01747, EUGRSUZ_F01751, EUGRSUZ_F01757, EUGRSUZ_F01764,
EUGRSUZ_F01778, EUGRSUZ_F01784, EUGRSUZ_F01785, EUGRSUZ_F01798, EUGRSUZ_F01816, EUGRSUZ_F01827, EUGRSUZ_F01845, EUGRSUZ_F01861, EUGRSUZ_F01863, EUGRSUZ_F01869, EUGRSUZ_F01876, EUGRSUZ_F01884, EUGRSUZ_F01896, EUGRSUZ_F01899, EUGRSUZ_F01900, EUGRSUZ_F01901, EUGRSUZ_F01906, EUGRSUZ_F01911, EUGRSUZ_F01920, EUGRSUZ_F01940, EUGRSUZ_F01957, EUGRSUZ_F01966, EUGRSUZ_F01971, EUGRSUZ_F01973, EUGRSUZ_F01988,
EUGRSUZ_F01997, EUGRSUZ_F02005, EUGRSUZ_F02011, EUGRSUZ_F02020, EUGRSUZ_F02023, EUGRSUZ_F02024, EUGRSUZ_F02027, EUGRSUZ_F02029, EUGRSUZ_F02041, EUGRSUZ_F02062, EUGRSUZ_F02086, EUGRSUZ_F02111, EUGRSUZ_F02119, EUGRSUZ_F02132, EUGRSUZ_F02137, EUGRSUZ_F02144, EUGRSUZ_F02163, EUGRSUZ_F02165, EUGRSUZ_F02169, EUGRSUZ_F02176, EUGRSUZ_F02178, EUGRSUZ_F02180, EUGRSUZ_F02190, EUGRSUZ_F02191, EUGRSUZ_F02198,
EUGRSUZ_F02199, EUGRSUZ_F02201, EUGRSUZ_F02202, EUGRSUZ_F02204, EUGRSUZ_F02210, EUGRSUZ_F02218, EUGRSUZ_F02221, EUGRSUZ_F02222, EUGRSUZ_F02232, EUGRSUZ_F02238, EUGRSUZ_F02246, EUGRSUZ_F02247, EUGRSUZ_F02248, EUGRSUZ_F02261, EUGRSUZ_F02275, EUGRSUZ_F02277, EUGRSUZ_F02280, EUGRSUZ_F02285, EUGRSUZ_F02301, EUGRSUZ_F02311, EUGRSUZ_F02318, EUGRSUZ_F02321, EUGRSUZ_F02329, EUGRSUZ_F02333, EUGRSUZ_F02338,
EUGRSUZ_F02351, EUGRSUZ_F02352, EUGRSUZ_F02380, EUGRSUZ_F02386, EUGRSUZ_F02387, EUGRSUZ_F02388, EUGRSUZ_F02409, EUGRSUZ_F02412, EUGRSUZ_F02417, EUGRSUZ_F02451, EUGRSUZ_F02466, EUGRSUZ_F02469, EUGRSUZ_F02478, EUGRSUZ_F02501, EUGRSUZ_F02519, EUGRSUZ_F02521, EUGRSUZ_F02526, EUGRSUZ_F02540, EUGRSUZ_F02541, EUGRSUZ_F02542, EUGRSUZ_F02556, EUGRSUZ_F02559, EUGRSUZ_F02564, EUGRSUZ_F02572, EUGRSUZ_F02576,
EUGRSUZ_F02597, EUGRSUZ_F02603, EUGRSUZ_F02628, EUGRSUZ_F02639, EUGRSUZ_F02640, EUGRSUZ_F02658, EUGRSUZ_F02662, EUGRSUZ_F02665, EUGRSUZ_F02668, EUGRSUZ_F02673, EUGRSUZ_F02680, EUGRSUZ_F02684, EUGRSUZ_F02690, EUGRSUZ_F02700, EUGRSUZ_F02702, EUGRSUZ_F02709, EUGRSUZ_F02726, EUGRSUZ_F02728, EUGRSUZ_F02734, EUGRSUZ_F02735, EUGRSUZ_F02748, EUGRSUZ_F02757, EUGRSUZ_F02762, EUGRSUZ_F02766, EUGRSUZ_F02769,
EUGRSUZ_F02772, EUGRSUZ_F02774, EUGRSUZ_F02775, EUGRSUZ_F02780, EUGRSUZ_F02781, EUGRSUZ_F02784, EUGRSUZ_F02786, EUGRSUZ_F02789, EUGRSUZ_F02792, EUGRSUZ_F02819, EUGRSUZ_F02823, EUGRSUZ_F02824, EUGRSUZ_F02833, EUGRSUZ_F02839, EUGRSUZ_F02841, EUGRSUZ_F02853, EUGRSUZ_F02861, EUGRSUZ_F02863, EUGRSUZ_F02868, EUGRSUZ_F02885, EUGRSUZ_F02886, EUGRSUZ_F02887, EUGRSUZ_F02889, EUGRSUZ_F02890, EUGRSUZ_F02904,
EUGRSUZ_F02939, EUGRSUZ_F02947, EUGRSUZ_F02949, EUGRSUZ_F02970, EUGRSUZ_F02977, EUGRSUZ_F02991, EUGRSUZ_F03003, EUGRSUZ_F03018, EUGRSUZ_F03023, EUGRSUZ_F03026, EUGRSUZ_F03032, EUGRSUZ_F03044, EUGRSUZ_F03045, EUGRSUZ_F03047, EUGRSUZ_F03059, EUGRSUZ_F03065, EUGRSUZ_F03087, EUGRSUZ_F03091, EUGRSUZ_F03108, EUGRSUZ_F03121, EUGRSUZ_F03168, EUGRSUZ_F03172, EUGRSUZ_F03191, EUGRSUZ_F03198, EUGRSUZ_F03202,
EUGRSUZ_F03203, EUGRSUZ_F03207, EUGRSUZ_F03213, EUGRSUZ_F03225, EUGRSUZ_F03228, EUGRSUZ_F03240, EUGRSUZ_F03247, EUGRSUZ_F03248, EUGRSUZ_F03252, EUGRSUZ_F03257, EUGRSUZ_F03263, EUGRSUZ_F03265, EUGRSUZ_F03267, EUGRSUZ_F03268, EUGRSUZ_F03270, EUGRSUZ_F03273, EUGRSUZ_F03276, EUGRSUZ_F03280, EUGRSUZ_F03281, EUGRSUZ_F03291, EUGRSUZ_F03299, EUGRSUZ_F03305, EUGRSUZ_F03309, EUGRSUZ_F03313, EUGRSUZ_F03317,
EUGRSUZ_F03320, EUGRSUZ_F03327, EUGRSUZ_F03328, EUGRSUZ_F03330, EUGRSUZ_F03339, EUGRSUZ_F03354, EUGRSUZ_F03365, EUGRSUZ_F03380, EUGRSUZ_F03387, EUGRSUZ_F03391, EUGRSUZ_F03421, EUGRSUZ_F03439, EUGRSUZ_F03440, EUGRSUZ_F03442, EUGRSUZ_F03447, EUGRSUZ_F03448, EUGRSUZ_F03449, EUGRSUZ_F03455, EUGRSUZ_F03467, EUGRSUZ_F03476, EUGRSUZ_F03481, EUGRSUZ_F03484, EUGRSUZ_F03485, EUGRSUZ_F03486, EUGRSUZ_F03493,
EUGRSUZ_F03497, EUGRSUZ_F03498, EUGRSUZ_F03528, EUGRSUZ_F03533, EUGRSUZ_F03535, EUGRSUZ_F03536, EUGRSUZ_F03539, EUGRSUZ_F03544, EUGRSUZ_F03556, EUGRSUZ_F03579, EUGRSUZ_F03581, EUGRSUZ_F03597, EUGRSUZ_F03608, EUGRSUZ_F03615, EUGRSUZ_F03618, EUGRSUZ_F03655, EUGRSUZ_F03686, EUGRSUZ_F03694, EUGRSUZ_F03710, EUGRSUZ_F03715, EUGRSUZ_F03721, EUGRSUZ_F03727, EUGRSUZ_F03736, EUGRSUZ_F03745, EUGRSUZ_F03749,
EUGRSUZ_F03756, EUGRSUZ_F03762, EUGRSUZ_F03785, EUGRSUZ_F03792, EUGRSUZ_F03799, EUGRSUZ_F03804, EUGRSUZ_F03809, EUGRSUZ_F03814, EUGRSUZ_F03819, EUGRSUZ_F03823, EUGRSUZ_F03830, EUGRSUZ_F03836, EUGRSUZ_F03841, EUGRSUZ_F03842, EUGRSUZ_F03843, EUGRSUZ_F03846, EUGRSUZ_F03850, EUGRSUZ_F03863, EUGRSUZ_F03869, EUGRSUZ_F03895, EUGRSUZ_F03898, EUGRSUZ_F03899, EUGRSUZ_F03911, EUGRSUZ_F03912, EUGRSUZ_F03924,
EUGRSUZ_F03928, EUGRSUZ_F03938, EUGRSUZ_F03959, EUGRSUZ_F03970, EUGRSUZ_F03983, EUGRSUZ_F03994, EUGRSUZ_F03999, EUGRSUZ_F04001, EUGRSUZ_F04003, EUGRSUZ_F04013, EUGRSUZ_F04016, EUGRSUZ_F04019, EUGRSUZ_F04051, EUGRSUZ_F04054, EUGRSUZ_F04063, EUGRSUZ_F04064, EUGRSUZ_F04065, EUGRSUZ_F04067, EUGRSUZ_F04079, EUGRSUZ_F04080, EUGRSUZ_F04083, EUGRSUZ_F04088, EUGRSUZ_F04103, EUGRSUZ_F04139, EUGRSUZ_F04141,
EUGRSUZ_F04143, EUGRSUZ_F04147, EUGRSUZ_F04164, EUGRSUZ_F04168, EUGRSUZ_F04182, EUGRSUZ_F04185, EUGRSUZ_F04192, EUGRSUZ_F04193, EUGRSUZ_F04199, EUGRSUZ_F04204, EUGRSUZ_F04215, EUGRSUZ_F04217, EUGRSUZ_F04227, EUGRSUZ_F04233, EUGRSUZ_F04236, EUGRSUZ_F04245, EUGRSUZ_F04247, EUGRSUZ_F04252, EUGRSUZ_F04262, EUGRSUZ_F04264, EUGRSUZ_F04266, EUGRSUZ_F04290, EUGRSUZ_F04316, EUGRSUZ_F04318, EUGRSUZ_F04319,
EUGRSUZ_F04320, EUGRSUZ_F04328, EUGRSUZ_F04335, EUGRSUZ_F04340, EUGRSUZ_F04349, EUGRSUZ_F04358, EUGRSUZ_F04364, EUGRSUZ_F04392, EUGRSUZ_F04394, EUGRSUZ_F04400, EUGRSUZ_F04409, EUGRSUZ_F04410, EUGRSUZ_F04411, EUGRSUZ_F04414, EUGRSUZ_F04416, EUGRSUZ_F04418, EUGRSUZ_F04431, EUGRSUZ_F04453, EUGRSUZ_F04465, EUGRSUZ_F04471, EUGRSUZ_F04486, EUGRSUZ_F04487, EUGRSUZ_G00006, EUGRSUZ_G00008, EUGRSUZ_G00019,
EUGRSUZ_G00029, EUGRSUZ_G00032, EUGRSUZ_G00045, EUGRSUZ_G00051, EUGRSUZ_G00062, EUGRSUZ_G00065, EUGRSUZ_G00077, EUGRSUZ_G00092, EUGRSUZ_G00094, EUGRSUZ_G00098, EUGRSUZ_G00106, EUGRSUZ_G00109, EUGRSUZ_G00111, EUGRSUZ_G00121, EUGRSUZ_G00125, EUGRSUZ_G00141, EUGRSUZ_G00148, EUGRSUZ_G00149, EUGRSUZ_G00171, EUGRSUZ_G00173, EUGRSUZ_G00174, EUGRSUZ_G00177, EUGRSUZ_G00179, EUGRSUZ_G00181, EUGRSUZ_G00183,
EUGRSUZ_G00184, EUGRSUZ_G00188, EUGRSUZ_G00189, EUGRSUZ_G00192, EUGRSUZ_G00193, EUGRSUZ_G00202, EUGRSUZ_G00203, EUGRSUZ_G00208, EUGRSUZ_G00209, EUGRSUZ_G00210, EUGRSUZ_G00225, EUGRSUZ_G00239, EUGRSUZ_G00247, EUGRSUZ_G00260, EUGRSUZ_G00262, EUGRSUZ_G00263, EUGRSUZ_G00273, EUGRSUZ_G00278, EUGRSUZ_G00282, EUGRSUZ_G00293, EUGRSUZ_G00295, EUGRSUZ_G00299, EUGRSUZ_G00305, EUGRSUZ_G00309, EUGRSUZ_G00318,
EUGRSUZ_G00322, EUGRSUZ_G00323, EUGRSUZ_G00325, EUGRSUZ_G00327, EUGRSUZ_G00328, EUGRSUZ_G00332, EUGRSUZ_G00335, EUGRSUZ_G00336, EUGRSUZ_G00344, EUGRSUZ_G00346, EUGRSUZ_G00350, EUGRSUZ_G00354, EUGRSUZ_G00365, EUGRSUZ_G00376, EUGRSUZ_G00389, EUGRSUZ_G00402, EUGRSUZ_G00406, EUGRSUZ_G00414, EUGRSUZ_G00418, EUGRSUZ_G00421, EUGRSUZ_G00423, EUGRSUZ_G00429, EUGRSUZ_G00434, EUGRSUZ_G00435, EUGRSUZ_G00439,
EUGRSUZ_G00459, EUGRSUZ_G00464, EUGRSUZ_G00471, EUGRSUZ_G00472, EUGRSUZ_G00477, EUGRSUZ_G00481, EUGRSUZ_G00482, EUGRSUZ_G00483, EUGRSUZ_G00484, EUGRSUZ_G00486, EUGRSUZ_G00488, EUGRSUZ_G00489, EUGRSUZ_G00498, EUGRSUZ_G00500, EUGRSUZ_G00502, EUGRSUZ_G00503, EUGRSUZ_G00505, EUGRSUZ_G00506, EUGRSUZ_G00519, EUGRSUZ_G00521, EUGRSUZ_G00522, EUGRSUZ_G00526, EUGRSUZ_G00530, EUGRSUZ_G00537, EUGRSUZ_G00541,
EUGRSUZ_G00545, EUGRSUZ_G00546, EUGRSUZ_G00551, EUGRSUZ_G00552, EUGRSUZ_G00553, EUGRSUZ_G00578, EUGRSUZ_G00580, EUGRSUZ_G00583, EUGRSUZ_G00590, EUGRSUZ_G00591, EUGRSUZ_G00594, EUGRSUZ_G00598, EUGRSUZ_G00609, EUGRSUZ_G00616, EUGRSUZ_G00621, EUGRSUZ_G00637, EUGRSUZ_G00663, EUGRSUZ_G00664, EUGRSUZ_G00668, EUGRSUZ_G00679, EUGRSUZ_G00680, EUGRSUZ_G00681, EUGRSUZ_G00689, EUGRSUZ_G00692, EUGRSUZ_G00693,
EUGRSUZ_G00694, EUGRSUZ_G00695, EUGRSUZ_G00697, EUGRSUZ_G00698, EUGRSUZ_G00700, EUGRSUZ_G00702, EUGRSUZ_G00705, EUGRSUZ_G00707, EUGRSUZ_G00708, EUGRSUZ_G00709, EUGRSUZ_G00710, EUGRSUZ_G00711, EUGRSUZ_G00714, EUGRSUZ_G00715, EUGRSUZ_G00716, EUGRSUZ_G00718, EUGRSUZ_G00719, EUGRSUZ_G00723, EUGRSUZ_G00724, EUGRSUZ_G00725, EUGRSUZ_G00726, EUGRSUZ_G00727, EUGRSUZ_G00729, EUGRSUZ_G00732, EUGRSUZ_G00733,
EUGRSUZ_G00737, EUGRSUZ_G00743, EUGRSUZ_G00744, EUGRSUZ_G00749, EUGRSUZ_G00753, EUGRSUZ_G00755, EUGRSUZ_G00756, EUGRSUZ_G00759, EUGRSUZ_G00762, EUGRSUZ_G00766, EUGRSUZ_G00779, EUGRSUZ_G00783, EUGRSUZ_G00786, EUGRSUZ_G00788, EUGRSUZ_G00791, EUGRSUZ_G00796, EUGRSUZ_G00798, EUGRSUZ_G00799, EUGRSUZ_G00800, EUGRSUZ_G00801, EUGRSUZ_G00802, EUGRSUZ_G00804, EUGRSUZ_G00805, EUGRSUZ_G00807, EUGRSUZ_G00809,
EUGRSUZ_G00810, EUGRSUZ_G00812, EUGRSUZ_G00815, EUGRSUZ_G00818, EUGRSUZ_G00819, EUGRSUZ_G00821, EUGRSUZ_G00826, EUGRSUZ_G00828, EUGRSUZ_G00830, EUGRSUZ_G00831, EUGRSUZ_G00832, EUGRSUZ_G00836, EUGRSUZ_G00837, EUGRSUZ_G00838, EUGRSUZ_G00839, EUGRSUZ_G00842, EUGRSUZ_G00844, EUGRSUZ_G00846, EUGRSUZ_G00860, EUGRSUZ_G00865, EUGRSUZ_G00869, EUGRSUZ_G00870, EUGRSUZ_G00879, EUGRSUZ_G00880, EUGRSUZ_G00881,
EUGRSUZ_G00884, EUGRSUZ_G00886, EUGRSUZ_G00891, EUGRSUZ_G00893, EUGRSUZ_G00909, EUGRSUZ_G00935, EUGRSUZ_G00939, EUGRSUZ_G00954, EUGRSUZ_G00956, EUGRSUZ_G00964, EUGRSUZ_G00965, EUGRSUZ_G00980, EUGRSUZ_G00981, EUGRSUZ_G00985, EUGRSUZ_G00987, EUGRSUZ_G00990, EUGRSUZ_G00992, EUGRSUZ_G01003, EUGRSUZ_G01004, EUGRSUZ_G01020, EUGRSUZ_G01027, EUGRSUZ_G01029, EUGRSUZ_G01032, EUGRSUZ_G01044, EUGRSUZ_G01048,
EUGRSUZ_G01050, EUGRSUZ_G01051, EUGRSUZ_G01054, EUGRSUZ_G01056, EUGRSUZ_G01059, EUGRSUZ_G01062, EUGRSUZ_G01065, EUGRSUZ_G01072, EUGRSUZ_G01076, EUGRSUZ_G01079, EUGRSUZ_G01080, EUGRSUZ_G01084, EUGRSUZ_G01086, EUGRSUZ_G01090, EUGRSUZ_G01091, EUGRSUZ_G01092, EUGRSUZ_G01093, EUGRSUZ_G01097, EUGRSUZ_G01128, EUGRSUZ_G01130, EUGRSUZ_G01143, EUGRSUZ_G01154, EUGRSUZ_G01165, EUGRSUZ_G01196, EUGRSUZ_G01220

MapMan bin: not assigned > unknown
Identifier: 35.2
Parent bin: not assigned
Child terms with annotated genes: not assigned > unknown (1)
